S-adenosyl-L-methionine cycle II in Hypericibacter adhaerens
Subsystem of Hypericibacter-adhaerens (paromita98/RECONSTRUCTION-OF-GENOME-SCALE-METABOLIC-MODEL), a genome-scale metabolic model of Hypericibacter adhaerens. It holds 4 reactions and 1 gene.

1. 5-Methyltetrahydropteroyltri-L-glutamate:L-homocysteine S-methyltransferase, EC 2.1.1.14
   Homocysteine + 5-Methyltetrahydropteroyltri-L-glutamate → L-Methionine + Tetrahydropteroyltri-L-glutamate  (cytosol)
   KEGG R04405; MetaNetX MNXR101555

2. ATP:L-methionine S-adenosyltransferase, EC 2.5.1.6, 2.4.2.13
   H2O + ATP + L-Methionine → PPi + Phosphate + H+ + S-Adenosyl-L-methionine  (cytosol)
   Genes: NZ_CP042582_1_5832907_5834070
   KEGG R00177; MetaNetX MNXR101407

3. 5-methyltetrahydropteroyltri-L-glutamate:L-selenohomocysteine Se-methyltransferase, EC 2.1.1.14
   5-Methyltetrahydropteroyltri-L-glutamate + Selenohomocysteine ⇌ Tetrahydropteroyltri-L-glutamate + Selenomethionine  (cytosol)

4. ATP:L-selenomethione S-adenosyltransferase, EC 2.5.1.6, 2.4.2.13
   H2O + ATP + Selenomethionine → PPi + Phosphate + H+ + Se-Adenosylselenomethionine  (cytosol)
   Genes: NZ_CP042582_1_5832907_5834070
   KEGG R04771; MetaNetX MNXR104321